A KEGG organism pathway
Organism: Candidatus Gromoviella agglomerans (Prokaryotes > Bacteria > Alphaproteobacteria > Gromoviella)
The steps and any description are KEGG's general ones. This genome's genes are matched to them by orthology.

Reactions:
  L-Glutamate => L-Glutamyl-tRNA(Glu). tRNA(Glu) + L-Glutamate + ATP <=> L-Glutamyl-tRNA(Glu) + Diphosphate + AMP (R05578, EC 6.1.1.17). Catalysed by glutamyl-tRNA synthetase: Gromo_00165, Gromo_00411.

Other genes on the map:
  Gromo_00194: tRNA-Ala [K14218]
  Gromo_00154: tRNA-Arg [K14219]
  Gromo_00227: tRNA-Arg [K14219]
  Gromo_00309: tRNA-Arg [K14219]
  Gromo_00336: tRNA-Asn [K14220]
  Gromo_00245: tRNA-Asp [K14221]
  Gromo_00321: tRNA-Cys [K14222]
  Gromo_00008: tRNA-Gln [K14223]
  Gromo_00439: tRNA-Gln [K14223]
  Gromo_00387: tRNA-Glu [K14224]
  Gromo_00511: tRNA-Glu [K14224]
  Gromo_00447: tRNA-Gly [K14225]
  Gromo_00459: tRNA-Gly [K14225]
  Gromo_00308: tRNA-His [K14226]
  Gromo_00030: tRNA-Ile [K14227]
  Gromo_00014: tRNA-Ser [K14228]
  Gromo_00110: tRNA-Leu [K14228]
  Gromo_00116: tRNA-Leu [K14228]
  Gromo_00186: tRNA-Leu [K14228]
  Gromo_00305: tRNA-Leu [K14228]
  Gromo_00225: tRNA-Lys [K14229]
  Gromo_00095: tRNA-Met [K14230]
  Gromo_00215: tRNA-Met [K14230]
  Gromo_00525: tRNA-Met [K14230]
  Gromo_00391: tRNA-Phe [K14231]
  Gromo_00376: tRNA-Pro [K14232]
  Gromo_00163: tRNA-Ser [K14233]
  Gromo_00334: tRNA-Ser [K14233]
  Gromo_00342: tRNA-Ser [K14233]
  Gromo_00530: tRNA-Ser [K14233]
  Gromo_00179: tRNA-Thr [K14234]
  Gromo_00235: tRNA-Thr [K14234]
  Gromo_00304: tRNA-Thr [K14234]
  Gromo_00460: tRNA-Trp [K14235]
  Gromo_00458: tRNA-Tyr [K14236]
  Gromo_00435: tRNA-Val [K14237]
  Gromo_00555: tRNA-Val [K14237]
  Gromo_00157: Glutamyl-tRNA(Gln) amidotransferase subunit
  Gromo_00155: Aspartyl/glutamyl-tRNA(Asn/Gln) amidotransferase subunit
  Gromo_00158: Aspartyl/glutamyl-tRNA amidotransferase subunit

The pathway described above: Aminoacyl-tRNA biosynthesis - Candidatus Gromoviella agglomerans
KEGG pathway gagg00970
Class: Genetic Information Processing > Translation
